UDP-α-D-glucuronate biosynthesis (from myo-inositol)

Organism: Tarenaya hassleriana
Source: SpiderflowerCyc enzyme list, placed on PMN pathways by enzyme name (computationally predicted pathway/genome database)

Identifier: PWY-4841
Synonyms: UDP-D-GlcA biosynthesis; UDP-D-glucuronic acid biosynthesis; inositol oxidation pathway
Pathway class: Cyclitol Degradation; UDP-sugar Biosynthesis
Linked pathways: UDP-α-D-glucuronate -> UDP-α-D-galacturonate biosynthesis I (from UDP-D-glucuronate) -> UDP-α-D-xylose biosynthesis
Evidence in the reference record: experimental
References: PMID 14976233, 15660207, 11554483, 5570433

Summary (from the reference record of this pathway):
General Background In plants, a large amount of the cell-wall biomass is derived from the precursor UDP-glucuronate (UDP-GlcA) through the complex interconversion of nucleotide sugars (for review see [PMID 15134748]). UDP-GlcA is converted to a number of other sugars including UDP-galacturonate, UDP-xylose and UDP-arabinose. UDP-GlcA is synthesized in plants via two independent routes. The more predominant route involves the direct oxidation of UDP-glucose by UDP-glucose dehydrogenase (see UDP-α-D-glucose + H2O + 2 NAD+ => UDP-α-D-glucuronate + 2 NADH + 3 H+). A second pathway (this pathway) however has been described in plants and relies on the oxygenation of myo-inositol. Free myo-inositol is synthesized from glucose-6-phosphate, phytate or acquired from exogenous sources. Key Notes on the Enzymes: Within the inositol oxygenase pathway, myo-inositol is converted into free GlcA by myo-inositol oxygenase (MIOX, EC 1.13.99.1). This enzyme is a key committing step in the pathway as it catalyzes the thermodynamically irreversible oxygenative cleavage of myo-inositol to GlcA. The second step of the pathway involves the conversion of GlcA into GlcA 1-phosphate. This reaction is catalyzed by a glucuronokinase in the presence of ATP and Mg2+. This catalytic activity has been reported in several plants (for example, Zea mays, Nicotiana tabacum, and Glycine max ). It was first characterized in more detail only in Phaseolus aureus and Lilium longifolium [PMID 192151, 13661996], but work on the latter enzyme eventually allowed for the identification of a full-length functional glucuronokinase in Arabidopsis thaliana [PMID 19951951]. The last step of the pathway is catalyzed by enzymes with UDP-glucuronate pyrophosphate activity. One enzyme partially purified from barley seedlings was shown to catalyze the conversion of GlcA 1-phosphate into UDP-GlcA [PMID 5570433]. The study of this enzyme suggested that the production of UDP-GlcA from myo-inositol might be the predominant route in young barley seedlings. A second enzyme isolated from pea sprouts was also shown to catalyze this reaction. Interestingly, this enzyme was able to convert a wide range of monosaccharides 1-phosphate to their activated UDP-sugar form. This enzyme was postulated to be involved in the formation of UDP-sugars at the end of salvage pathways in higher plants [PMID 15326166].

Reaction steps:
1. dioxygen + myo-inositol => aldehydo-D-glucuronate + H+ + H2O (EC 1.13.99.1; MYO-INOSITOL-OXYGENASE-RXN)
   enzyme: myo-inositol oxygenase, encoded by LOC104811729, LOC104814581, LOC104805124
2. D-glucopyranuronate + ATP => α-D-glucuronate 1-phosphate + ADP + H+ (EC 2.7.1.43; GLUCURONOKINASE-RXN)
   enzyme: glucuronokinase, encoded by LOC104821096
3. H+ + α-D-glucuronate 1-phosphate + UTP <=> UDP-α-D-glucuronate + diphosphate (EC 2.7.7.44; 2.7.7.44-RXN)
   enzyme: glucuronate-1-phosphate uridylyltransferase, encoded by LOC104808371

Genes (5): LOC104811729, LOC104814581, LOC104805124, LOC104821096, LOC104808371
